One subsystem of AGORA2 Bacillus licheniformis HRBL 15TDI7, a genome-scale metabolic model of Bacillus licheniformis HRBL 15TDI7, version 2.01: 11 reactions and 13 genes.

1. Alanine glyoxylate aminotransferase (irreversible), EC 2.6.1.44
   L-alanine + glyoxylate => Glycine + Pyruvate  (cytosol)
   Genes: Bacillus_licheniformis_HRBL_15TDI7__.RAST.CDS.3700 and Bacillus_licheniformis_HRBL_15TDI7__.RAST.CDS.3700

2. Alanine dehydrogenase (EC 1.4.1.1)
   L-alanine + H2O + NAD+ <=> H+ + NADH + Ammonium + Pyruvate  (cytosol)
   Genes: Bacillus_licheniformis_HRBL_15TDI7__.RAST.CDS.3644 or Bacillus_licheniformis_HRBL_15TDI7__.RAST.CDS.4519

3. Alanine Racemase, EC 5.1.1.1
   L-alanine <=> D-alanine  (cytosol)
   Genes: Bacillus_licheniformis_HRBL_15TDI7__.RAST.CDS.551 or Bacillus_licheniformis_HRBL_15TDI7__.RAST.CDS.3533

4. D-alanine--D-alanine ligase (EC 6.3.2.4)
   2 D-alanine + ATP => ADP + D-Alanyl-D-alanine + H+ + phosphate  (cytosol)

5. D-Amino acid dehydrogenase, EC 1.4.99.1
   D-alanine + FAD + H2O => FADH2 + Ammonium + Pyruvate  (cytosol)
   Genes: Bacillus_licheniformis_HRBL_15TDI7__.RAST.CDS.3710

6. Argininosuccinate Lyase, EC 4.3.2.1
   N(omega)-(L-Arginino)succinate <=> L-arginine + Fumarate  (cytosol)
   Genes: Bacillus_licheniformis_HRBL_15TDI7__.RAST.CDS.3351

7. Argininosuccinate Synthase, EC 6.3.4.5
   L-aspartate + ATP + L-citrulline => AMP + N(omega)-(L-Arginino)succinate + H+ + Diphosphate  (cytosol)
   Genes: Bacillus_licheniformis_HRBL_15TDI7__.RAST.CDS.3352

8. Asparagine Synthase (Glutamine-Hydrolysing), EC 6.3.5.4
   L-aspartate + ATP + L-glutamine + H2O => AMP + L-asparagine + L-glutamate + H+ + Diphosphate  (cytosol)
   Genes: Bacillus_licheniformis_HRBL_15TDI7__.RAST.CDS.4267

9. L-Asparagine Amidohydrolase / Cyanoamino Acid Metabolism / Nitrogen Metabolism Ec:3.5.1.1 Ec:3.5.1.38
   L-asparagine + H2O => L-aspartate + Ammonium  (cytosol)
   Genes: Bacillus_licheniformis_HRBL_15TDI7__.RAST.CDS.2649

10. L-aspartase, EC 4.3.1.1
   L-aspartate => Fumarate + Ammonium  (cytosol)
   Genes: Bacillus_licheniformis_HRBL_15TDI7__.RAST.CDS.4382 or Bacillus_licheniformis_HRBL_15TDI7__.RAST.CDS.525

11. Aspartate Transaminase, EC 2.6.1.1
   2-Oxoglutarate + L-aspartate <=> L-glutamate + Oxaloacetate  (cytosol)
   Genes: Bacillus_licheniformis_HRBL_15TDI7__.RAST.CDS.2583

Subsystem: Alanine and aspartate metabolism